Autophagy - yeast - Pyricularia oryzae
KEGG pathway mgr04138
Organism: Pyricularia oryzae (Eukaryotes > Fungi > Ascomycetes > Sordariomycetes)
Projected from a reference pathway through KEGG orthologs, so not all of it need apply to this organism.
Class: Cellular Processes > Transport and catabolism

Autophagy is a non-selective and bulk intracellular degradation system of eukaryotic cells and is highly conserved from yeast to human. In this process, the double-membrane vesicle, known as autophagosome, is formed and sequesters organelles or portions of cytosol. The autophagosome is subsequently fused with the vacuole for breakdown by resident hydrolases, and the resulting metabolites are delivered for reuse. In yeast, nutrient withdrawal is the primary stimulus that induces autophagy. Autophagy plays a central role in normal development and cell homeostasis of yeast.

Interactions and regulation (reference wiring, genes placed by orthology):
Key: -> activation, -| inhibition, => induced expression, =| repressed expression, --- binding, -+- dissociation, ..> indirect effect, -/- lost interaction, ... state change.
MGG_06154 [KRAS]/MGG_09499 [KRAS] -> MGG_06368 [PKA]/MGG_02832 [PKA]
MGG_06368 [PKA]/MGG_02832 [PKA] -| MGG_06393 [ULK2]; MGG_00454 [ATG13] (phosphorylation, indirect effect)
MGG_00454 [ATG13] -> MGG_09559 [ATG9]; MGG_06393 [ULK2]; MGG_07667 [ATG17]
MGG_06393 [ULK2] -> MGG_09559 [ATG9]; MGG_16734 [ATG2] (phosphorylation)
MGG_16734 [ATG2] -> MGG_09559 [ATG9]; MGG_03139 [WIPI1_2]
MGG_09559 [ATG9] --- MGG_02386 [ATG27]; MGG_04486 [ATG11]
MGG_09559 [ATG9] -> MGG_03139 [WIPI1_2]
MGG_07667 [ATG17] -> MGG_09559 [ATG9]
MGG_02874 [RAPTOR] --- MGG_15156 [MTOR]
MGG_07284 [MLST8] --- MGG_15156 [MTOR]
the complex of MGG_06393 [ULK2] + MGG_00803 [SNF1] + MGG_07003 [SAK1] -> MGG_00803 [SNF1] (phosphorylation)
MGG_00803 [SNF1] -> MGG_06393 [ULK2] (indirect effect)
MGG_17001 [ACTR2] group (MGG_17001 [ACTR2], MGG_03879 [ACTR3], MGG_09495 [ARPC5], MGG_02971 [ARPC4], MGG_00307 [ARPC3], MGG_04352 [ARPC1A_B], MGG_04745 [ARPC2]) -> MGG_04486 [ATG11]
MGG_05197 [SPT]/MGG_00864 [SPT]/MGG_13924 [SPT] -| the complex of MGG_02874 [RAPTOR] + MGG_15156 [MTOR] + MGG_07284 [MLST8]
the complex of MGG_02874 [RAPTOR] + MGG_15156 [MTOR] + MGG_07284 [MLST8] -> MGG_14773 [SCH9] (phosphorylation)
the complex of MGG_02874 [RAPTOR] + MGG_15156 [MTOR] + MGG_07284 [MLST8] -| MGG_00454 [ATG13] (phosphorylation)
MGG_14773 [SCH9] -| MGG_04943 [MAPK7]; MGG_00345 [RIM15]
MGG_04943 [MAPK7] -| MGG_06368 [PKA]/MGG_02832 [PKA] (phosphorylation)
the complex of MGG_08643 [EIF2AK4] + MGG_13200 [EIF2S1] + MGG_02874 [RAPTOR] + MGG_15156 [MTOR] + MGG_07284 [MLST8] -| MGG_08643 [EIF2AK4] (phosphorylation)
MGG_08643 [EIF2AK4] -> MGG_13200 [EIF2S1] (phosphorylation)
MGG_13200 [EIF2S1] -> MGG_00602 [GCN4]
the complex of MGG_01540 [IGBP1] + MGG_02874 [RAPTOR] + MGG_15156 [MTOR] + MGG_07284 [MLST8] + MGG_06099 [PPP2C] -> MGG_01540 [IGBP1] (phosphorylation)
MGG_01540 [IGBP1] -> MGG_06099 [PPP2C]
MGG_06099 [PPP2C] -| MGG_06393 [ULK2] (dephosphorylation, indirect effect)
MGG_00478 [TIPRL] -| MGG_01540 [IGBP1]
the complex of MGG_06393 [ULK2] + MGG_04660 [PHO85] + MGG_15011 [PCL5] -| MGG_00602 [GCN4] (phosphorylation)
MGG_03694 [BECN] --- MGG_03069 [PIK3C3]
MGG_03069 [PIK3C3] -> 1-Phosphatidyl-D-myo-inositol (phosphorylation)
MGG_14150 [IPMK] -| 1-Phosphatidyl-1D-myo-inositol 3-phosphate (indirect effect)
1-Phosphatidyl-1D-myo-inositol 3-phosphate -> MGG_03139 [WIPI1_2]
MGG_06100 [PIK3R4] -> MGG_03069 [PIK3C3]
MGG_16443 [MTMR6_7_8] -> 1-Phosphatidyl-1D-myo-inositol 3-phosphate (dephosphorylation)
MGG_11917 [IP6K] -| 1-Phosphatidyl-1D-myo-inositol 3-phosphate (indirect effect)
MGG_07297 [ATG7] -> MGG_00598 [ATG12]; MGG_01062 [GABARAP]
MGG_14737 [ATG10L] -> MGG_00598 [ATG12]
MGG_09262 [ATG5] --- MGG_00598 [ATG12]
the complex of MGG_00598 [ATG12] + MGG_09262 [ATG5] -> MGG_01062 [GABARAP] (indirect effect)
the complex of MGG_00598 [ATG12] + MGG_09262 [ATG5] -> MGG_17909 [ATG3]
MGG_17909 [ATG3] -> MGG_01062 [GABARAP]
MGG_03580 [ATG4] -> MGG_01062 [GABARAP]
MGG_03580 [ATG4] -| the complex of Phosphatidylethanolamine + MGG_01062 [GABARAP]

Genes:
MGG_06154: Ras-like protein [K07827]
MGG_09499: Ras-2 [K07827]
MGG_06368: AGC/PKA protein kinase [K04345; EC 2.7.11.11]
MGG_02832: AGC/PKA protein kinase [K04345; EC 2.7.11.11]
MGG_07003: CAMKK/META protein kinase [K21157; EC 2.7.11.1]
MGG_00803: CAMK/CAMKL/AMPK protein kinase [K12761; EC 2.7.11.1]
MGG_06393: ULK/ULK protein kinase [K08269; EC 2.7.11.1]
MGG_00454: hypothetical protein [K08331]
MGG_07667: autophagy-like protein 17 [K08329]
MGG_09559: autophagy-like protein 9 [K17907]
MGG_16734: autophagy-like protein 2 [K17906]
MGG_03139: autophagy-like protein 18 [K17908]
MGG_02386: hypothetical protein [K21141]
MGG_04486: autophagy-like protein 11 [K08330]
MGG_17001: actin-like protein 2 [K17260]
MGG_03879: actin-like protein 3 [K18584]
MGG_04352: hypothetical protein [K05757]
MGG_04745: ARP2/3 complex 34 kDa subunit [K05758]
MGG_00307: ARP2/3 complex 21 kDa subunit [K05756]
MGG_02971: actin-like protein 2/3 complex subunit 4 [K05755]
MGG_09495: Arp2/3 complex subunit [K05754]
MGG_14773: AGC/AKT protein kinase [K19800; EC 2.7.11.1]
MGG_04943: CMGC/MAPK protein kinase [K04464; EC 2.7.11.24]
MGG_05197: serine palmitoyltransferase 2 [K00654; EC 2.3.1.50]
MGG_00864: serine palmitoyltransferase 1 [K00654; EC 2.3.1.50]
MGG_13924: serine palmitoyltransferase 2 [K00654; EC 2.3.1.50]
MGG_02874: WD repeat-containing protein mip1 [K07204]
MGG_15156: phosphatidylinositol 3-kinase tor2 [K07203; EC 2.7.11.1]
MGG_07284: target-rapamycin complex subunit LST8 [K08266]
MGG_01540: hypothetical protein [K17606]
MGG_06099: serine/threonine-protein phosphatase PP2A catalytic subunit [K04382; EC 3.1.3.16]
MGG_00478: type 2A phosphatase activator TIP41 [K17607]
MGG_00345: AGC protein kinase [K12767; EC 2.7.11.36]
MGG_08643: PEK/GCN2 protein kinase [K16196; EC 2.7.11.1]
MGG_13200: eukaryotic translation initiation factor 2 subunit alpha [K03237]
MGG_00602: cross-pathway control protein 1 [K09464]
MGG_04660: CMGC/CDK/CDK5 protein kinase [K06655; EC 2.7.11.22]
MGG_15011: hypothetical protein [K21197]
MGG_01062: hypothetical protein [K08341]
MGG_03694: beclin-1 [K08334]
MGG_06100: VPS15 protein kinase [K08333; EC 2.7.11.1]
MGG_03069: phosphatidylinositol 3-kinase catalytic subunit [K00914; EC 2.7.1.137]
MGG_14150: hypothetical protein [K00915; EC 2.7.1.140, 2.7.1.151]
MGG_11917: hypothetical protein [K07756; EC 2.7.4.21]
MGG_16443: protein phosphatase [K18083; EC 3.1.3.64, 3.1.3.95]
MGG_00598: ubiquitin-like protein ATG12 [K08336]
MGG_07297: ubiquitin-like modifier-activating enzyme ATG7 [K08337]
MGG_14737: hypothetical protein [K17888]
MGG_09262: autophagy protein 5 [K08339]
MGG_17909: autophagy-like protein 3 [K08343]
MGG_03580: cysteine protease ATG4 [K08342; EC 3.4.22.-]
MGG_05428: V-SNARE [K08502]
MGG_01124: vesicle transport V-SNARE protein vti1 [K08493]
MGG_06125: SNARE Ykt6 [K08516]
MGG_02418: vesicular-fusion protein SEC18 [K06027; EC 3.6.4.6]
MGG_01121: vesicular-fusion protein SEC17 [K15296]
MGG_08144: Ras-like protein Rab7 [K07897; EC 3.6.5.2]
MGG_05755: vacuolar fusion protein mon-1 [K20195]
MGG_03283: vacuolar membrane protein [K20179]
MGG_05256: vacuolar protein sorting-associated protein [K20180]
MGG_06325: vacuolar membrane protein pep3 [K20181]
MGG_09914: vacuolar protein sorting-associated protein 33A [K20182]
MGG_06736: hypothetical protein [K20177]
MGG_01238: hypothetical protein [K20178]
MGG_01054: vacuolar morphogenesis protein AvaB [K20183]
MGG_03313: vacuolar assembly protein [K20184]
MGG_14755: vacuolar protein sorting-associated protein 45 [K12479]
MGG_00922: vacuolar protease A [K01381; EC 3.4.23.25]
MGG_03670: subtilisin-like proteinase Spm1 [K01336; EC 3.4.21.48, 3.4.21.-]
MGG_02863: oryzin [K01336; EC 3.4.21.48, 3.4.21.-]
MGG_07965: alkaline proteinase [K01336; EC 3.4.21.48, 3.4.21.-]
MGG_12828: hypothetical protein [K17900; EC 3.1.1.3]
MGG_09904: autophagy-like protein 22 [K06902]
MGG_02464: vacuolar amino acid transporter 3 [K14209]
MGG_14203: amino acid transporter [K14209]
